Organism: Solanum tuberosum
Source: MapMan bin assignment (PLAZA 5.0)

Protein factor (2):
LOC102586499 LOC102594936

Protein factor (1):
- LOC102588627 (116 kDa U5 small nuclear ribonucleoprotein component)

Protein factor (1):
LOC102605588

Protein factor (1):
LOC102586113

Protein factor (1):
- LOC102599306 (protein STABILIZED1)

MapMan bin: RNA processing > pre-mRNA splicing > U2-type-intron-specific major spliceosome > U5 small nuclear ribonucleoprotein particle (snRNP)
Identifier: 16.2.1.4
Parent bin: RNA processing > pre-mRNA splicing > U2-type-intron-specific major spliceosome
Child terms with annotated genes: RNA processing > pre-mRNA splicing > U2-type-intron-specific major spliceosome > U5 small nuclear ribonucleoprotein particle (snRNP) > protein factor (U5-15kDa/YLS8) (2); RNA processing > pre-mRNA splicing > U2-type-intron-specific major spliceosome > U5 small nuclear ribonucleoprotein particle (snRNP) > protein factor (SNU114/U5-116kDa) (1); RNA processing > pre-mRNA splicing > U2-type-intron-specific major spliceosome > U5 small nuclear ribonucleoprotein particle (snRNP) > protein factor (snRNP40/U5-40kDa) (1); RNA processing > pre-mRNA splicing > U2-type-intron-specific major spliceosome > U5 small nuclear ribonucleoprotein particle (snRNP) > protein factor (PRPF8/SUS2) (1); RNA processing > pre-mRNA splicing > U2-type-intron-specific major spliceosome > U5 small nuclear ribonucleoprotein particle (snRNP) > protein factor (PRPF6/PRP1/STA1) (1)
